Organism: Tripterygium wilfordii
Source: MapMan bin assignment (PLAZA 5.0)

Genes assigned to this bin (3):
- TWI32G0728
- TWI34G0421
- TWI63G0168

MapMan bin: Cytoskeleton organisation > microtubular network > microtubule Tubulin heterodimer formation > Augmin gamma-Tubulin Ring Complex recruiting complex > component AUG8
Identifier: 20.1.2.2.8
Parent bin: Cytoskeleton organisation > microtubular network > microtubule Tubulin heterodimer formation > Augmin gamma-Tubulin Ring Complex recruiting complex
